Methionine biosynthesis in Hypericibacter adhaerens R5959

Genome GCF_008728835.1 (Alphaproteobacteria); 9 of 10 orthologous groups present.

- ThrA, Homoserine dehydrogenase (COG0460; EC 1.1.1.3): FRZ61_RS12795 (WP_151118090.1, 433 aa)
  (1) L-homoserine + NAD(+) = L-aspartate 4-semialdehyde + NADH + H(+). (2) L-homoserine + NADP(+) = L-aspartate 4-semialdehyde + NADPH + H(+)
- MetA, Homoserine O-succinyltransferase (COG1897; EC 2.3.1.46): FRZ61_RS08395 (WP_151116545.1, 306 aa), FRZ61_RS21375 (WP_191909146.1, 309 aa)
  L-homoserine + succinyl-CoA = O-succinyl-L-homoserine + CoA
- MetC, Cystathionine gamma-synthase (COG0626; EC 2.5.1.48): FRZ61_RS08630 (WP_151116628.1, 392 aa), FRZ61_RS10250 (WP_151117211.1, 401 aa), FRZ61_RS12000 (WP_151117906.1, 405 aa), FRZ61_RS15040 (WP_151118507.1, 387 aa), FRZ61_RS21995 (WP_225309281.1, 382 aa)
  O-succinyl-L-homoserine + L-cysteine = L,L-cystathionine + succinate + H(+)
- MET2, Homoserine O-acetyltransferase (COG2021; EC 2.3.1.31): FRZ61_RS19565 (WP_151119310.1, 362 aa), FRZ61_RS22190 (WP_225308949.1, 385 aa)
  L-homoserine + acetyl-CoA = O-acetyl-L-homoserine + CoA
- MET17, O-acetylhomoserine sulfhydrylase (COG2873; EC 2.5.1.49): FRZ61_RS08845 (WP_151116698.1, 439 aa), FRZ61_RS13330 (WP_151118189.1, 445 aa), FRZ61_RS19785 (WP_151119351.1, 431 aa), FRZ61_RS21380 (WP_151119638.1, 439 aa)
  O-acetyl-L-homoserine + methanethiol = L-methionine + acetate + H(+)
- MetE, Methionine synthase II (cobalamin-independent) (COG0620; EC 2.1.1.14): FRZ61_RS23925 (WP_151120124.1, 375 aa)
  5-methyltetrahydropteroyltri-L-glutamate + L-homocysteine = tetrahydropteroyltri-L-glutamate + L-methionine
- MetH1, Methionine synthase I (cobalamin-dependent), methyltransferase domain (COG0646; EC 2.1.1.13): FRZ61_RS07895 (WP_191909351.1, 352 aa)
  (6S)-5-methyl-5,6,7,8-tetrahydrofolate + L-homocysteine = (6S)-5,6,7,8-tetrahydrofolate + L-methionine
- MetH2, Methionine synthase I, cobalamin-binding domain (COG1410; EC 2.1.1.13): FRZ61_RS23115 (WP_151119955.1, 312 aa)
  (6S)-5-methyl-5,6,7,8-tetrahydrofolate + L-homocysteine = (6S)-5,6,7,8-tetrahydrofolate + L-methionine
- MetK, S-adenosylmethionine synthetase (COG0192; EC 2.5.1.6): FRZ61_RS26125 (WP_151120568.1, 389 aa)
  L-methionine + ATP + H2O = S-adenosyl-L-methionine + phosphate + diphosphate
Not found in this genome: MetK2 (COG1812)
